Solute transport > channels > calcium-permeable channel (OSCA)
Solanum lycopersicum, MapMan bin assignment (PLAZA 5.0)

Identifier: 24.3.7
Parent bin: Solute transport > channels

Genes assigned to this bin (12):
LOC101243949 LOC101245814 LOC101246583 LOC101248892 LOC101249476 LOC101250900 LOC101253620 LOC101254178 LOC101268298 Solyc02g036260.4 Solyc04g077400.4 Solyc09g064810.4
